# Glycolysis / Gluconeogenesis - Treponema medium
KEGG pathway tmed00010
Organism: Treponema medium (Prokaryotes > Bacteria > Spirochaetota > Treponema)
Derived from the reference map by orthology, which does not show that the pathway is active here.
Class: Metabolism > Carbohydrate metabolism

## Glycolysis (Embden-Meyerhof pathway), glucose => pyruvate (module M00001, complete in this genome)
Step 1: alpha-D-Glucose => alpha-D-Glucose 6-phosphate. ATP + alpha-D-Glucose <=> ADP + alpha-D-Glucose 6-phosphate (R01786, EC 2.7.1.1). Catalysed by hexokinase: DWB79_06885.
Step 2: alpha-D-Glucose 6-phosphate <=> D-Fructose 6-phosphate (R13199, EC 5.3.1.9). Catalysed by glucose-6-phosphate isomerase: DWB79_08130.
Step 3: D-Fructose 6-phosphate => D-Fructose 1,6-bisphosphate. ATP + D-Fructose 6-phosphate <=> ADP + D-Fructose 1,6-bisphosphate (R00756, EC 2.7.1.11). Catalysed by 6-phosphofructokinase 1: DWB79_04225; ATP-dependent phosphofructokinase / diphosphate-dependent phosphofructokinase: DWB79_00685.
Step 4: D-Fructose 1,6-bisphosphate <=> Glycerone phosphate + D-Glyceraldehyde 3-phosphate (R01068, EC 4.1.2.13). Catalysed by fructose-bisphosphate aldolase, class I: DWB79_12045.
Step 5: Glycerone phosphate <=> D-Glyceraldehyde 3-phosphate. D-Glyceraldehyde 3-phosphate <=> Glycerone phosphate (R01015, EC 5.3.1.1). Catalysed by triosephosphate isomerase (TIM): DWB79_09975.
Step 6: D-Glyceraldehyde 3-phosphate <=> 3-Phospho-D-glyceroyl phosphate. D-Glyceraldehyde 3-phosphate + Orthophosphate + NAD+ <=> 3-Phospho-D-glyceroyl phosphate + NADH + H+ (R01061, EC 1.2.1.12). Catalysed by glyceraldehyde 3-phosphate dehydrogenase (phosphorylating): gap (DWB79_06020).
Step 7: 3-Phospho-D-glyceroyl phosphate <=> 3-Phospho-D-glycerate. ATP + 3-Phospho-D-glycerate <=> ADP + 3-Phospho-D-glyceroyl phosphate (R01512, EC 2.7.2.3). Catalysed by phosphoglycerate kinase: pgk (DWB79_07460).
Step 8: 3-Phospho-D-glycerate <=> 2-Phospho-D-glycerate. 2-Phospho-D-glycerate <=> 3-Phospho-D-glycerate (R01518, EC 5.4.2.11). Catalysed by 2,3-bisphosphoglycerate-dependent phosphoglycerate mutase: DWB79_09720.
Step 9: 2-Phospho-D-glycerate <=> Phosphoenolpyruvate. 2-Phospho-D-glycerate <=> Phosphoenolpyruvate + H2O (R00658, EC 4.2.1.11). Catalysed by enolase 1/2/3: eno (DWB79_11205).
Step 10: Phosphoenolpyruvate => Pyruvate. ATP + Pyruvate <=> ADP + Phosphoenolpyruvate (R00200, EC 2.7.1.40). Catalysed by pyruvate kinase: pyk (DWB79_01465).

## Gluconeogenesis, oxaloacetate => fructose-6P (module M00003, complete in this genome)
Step 1: Oxaloacetate => Phosphoenolpyruvate. GTP + Oxaloacetate <=> GDP + Phosphoenolpyruvate + CO2 (R00431, EC 4.1.1.32). Catalysed by phosphoenolpyruvate carboxykinase (GTP): DWB79_12015. Alternatively: ITP + Oxaloacetate <=> IDP + Phosphoenolpyruvate + CO2 (R00726, EC 4.1.1.32). Catalysed by phosphoenolpyruvate carboxykinase (GTP): DWB79_12015.
Step 2: Phosphoenolpyruvate <=> 2-Phospho-D-glycerate. Reaction R00658 (eno), as in step 9 of module M00001.
Step 3: 2-Phospho-D-glycerate <=> 3-Phospho-D-glycerate. Reaction R01518 (DWB79_09720), as in step 8 of module M00001.
Step 4: 3-Phospho-D-glycerate <=> 3-Phospho-D-glyceroyl phosphate. Reaction R01512 (pgk), as in step 7 of module M00001.
Step 5: 3-Phospho-D-glyceroyl phosphate <=> D-Glyceraldehyde 3-phosphate. Reaction R01061 (gap), as in step 6 of module M00001.
Step 6: D-Glyceraldehyde 3-phosphate <=> Glycerone phosphate. Reaction R01015 (DWB79_09975), as in step 5 of module M00001.
Step 7: Glycerone phosphate + D-Glyceraldehyde 3-phosphate <=> D-Fructose 1,6-bisphosphate. Reaction R01068 (DWB79_12045), as in step 4 of module M00001.
Step 8: D-Fructose 1,6-bisphosphate => D-Fructose 6-phosphate. D-Fructose 1,6-bisphosphate + H2O <=> D-Fructose 6-phosphate + Orthophosphate (R00762, EC 3.1.3.11). Catalysed by fructose-1,6-bisphosphatase III: DWB79_04510.

## Further reactions
Pyruvate <=> Acetyl-CoA. 2 Reduced ferredoxin + Acetyl-CoA + CO2 + 2 H+ <=> 2 Oxidized ferredoxin + Pyruvate + CoA (R01196, EC 1.2.7.1). Catalysed by pyruvate-ferredoxin/flavodoxin oxidoreductase: nifJ (DWB79_01040).
alpha-D-Glucose <=> beta-D-Glucose (R01602, EC 5.1.3.3). Catalysed by aldose 1-epimerase: DWB79_01110.
beta-D-Glucose => beta-D-Glucose 6-phosphate. ATP + beta-D-Glucose <=> ADP + beta-D-Glucose 6-phosphate (R01600, EC 2.7.1.1). Catalysed by hexokinase: DWB79_06885.
alpha-D-Glucose 6-phosphate <=> beta-D-Glucose 6-phosphate (R02739, EC 5.3.1.9). Catalysed by glucose-6-phosphate isomerase: DWB79_08130.
alpha-D-Glucose 6-phosphate <=> beta-D-Fructose 6-phosphate (R02740, EC 5.3.1.9). Catalysed by glucose-6-phosphate isomerase: DWB79_08130.
D-Fructose 6-phosphate <=> D-Fructose 1,6-bisphosphate. Diphosphate + D-Fructose 6-phosphate <=> Orthophosphate + D-Fructose 1,6-bisphosphate (R00764, EC 2.7.1.90). Catalysed by diphosphate-dependent phosphofructokinase: DWB79_11590; ATP-dependent phosphofructokinase / diphosphate-dependent phosphofructokinase: DWB79_00685.
Pyruvate <=> Phosphoenolpyruvate. ATP + Pyruvate + Orthophosphate <=> AMP + Phosphoenolpyruvate + Diphosphate (R00206, EC 2.7.9.1). Catalysed by pyruvate, orthophosphate dikinase: DWB79_07390, DWB79_08185.
Acetaldehyde <=> Acetate. Acetaldehyde + NAD+ + H2O <=> Acetate + NADH + H+ (R00710, EC 1.2.1.3). Catalysed by aldehyde dehydrogenase (NAD+): DWB79_00440.
(S)-Lactate <=> Pyruvate. (S)-Lactate + NAD+ <=> Pyruvate + NADH + H+ (R00703, EC 1.1.1.27). Catalysed by L-lactate dehydrogenase: DWB79_02540.
D-Glucose 1-phosphate <=> alpha-D-Glucose 6-phosphate (R00959, EC 5.4.2.2). Catalysed by phosphoglucomutase: DWB79_01450, DWB79_09180.

## Modules complete in this genome
Glycolysis, core module involving three-carbon compounds (M00002)
Gluconeogenesis, oxaloacetate => fructose-6P (M00003)
Glycolysis (Embden-Meyerhof pathway), glucose => pyruvate (M00001)
Pyruvate oxidation, pyruvate => acetyl-CoA (M00307)
